S-adenosylmethioninamine biosynthesis in Taphrina deformans PYCC 5710

Class: Amine and polyamine biosynthesis. Proteins placed by automatic annotation (unreviewed entries).

Sub-pathway: S-adenosylmethioninamine from S-adenosyl-L-methionine
Step 1 of 1: adenosylmethionine decarboxylase (EC 4.1.1.50). Genes: TAPDE_002642 (R4XA02)
  S-adenosyl-L-methionine + H(+) = S-adenosyl 3-(methylsulfanyl)propylamine + CO2 [RHEA:15981]
